L-histidine degradation into L-glutamate in Anaerobacillus isosaccharinicus

Class: Amino-acid degradation. Proteins placed by automatic annotation (unreviewed entries).

Sub-pathway: N-formimidoyl-L-glutamate from L-histidine
Step 1 of 3: histidine ammonia-lyase (EC 4.3.1.3). Genes: hutH (AWH56_010130, A0A1S2L5F5)
  L-histidine = trans-urocanate + NH4(+) [RHEA:21232]
Step 2 of 3: urocanate hydratase (EC 4.2.1.49). Genes: hutU (AWH56_010135, A0A1S2L6E5)
  4-imidazolone-5-propanoate = trans-urocanate + H2O [RHEA:13101]
Step 3 of 3: imidazolonepropionase (EC 3.5.2.7). Genes: hutI (AWH56_010140, A0A1S2L4Y9)
  4-imidazolone-5-propanoate + H2O = N-formimidoyl-L-glutamate [RHEA:23660]
